# RNA > regulation of transcription > G2-like transcription factor family (GARP)

Organism: Chlamydomonas reinhardtii
Source: MapMan bin assignment (MapMan 3, JGI v5.5)

Genes assigned to this bin (1):
- CHLRE_09g410450v5 (uncharacterized protein)

Identifier: 27.3.20
Parent bin: RNA > regulation of transcription
